RNA polymerase - Jeotgalibaca arthritidis
KEGG pathway jar03020
Organism: Jeotgalibaca arthritidis (Prokaryotes > Bacteria > Bacilli > Jeotgalibaca)
Derived from the reference map by orthology, which does not show that the pathway is active here.
Class: Genetic Information Processing > Transcription

Genes
  rpoB (G7057_04895): DNA-directed RNA polymerase subunit beta [K03043; EC 2.7.7.6]
  rpoC (G7057_04890): DNA-directed RNA polymerase subunit beta' [K03046; EC 2.7.7.6]
  G7057_02825: DNA-directed RNA polymerase subunit alpha [K03040; EC 2.7.7.6]
  G7057_09870: DNA-directed RNA polymerase subunit omega [K03060; EC 2.7.7.6]
  rpoE (G7057_04355): DNA-directed RNA polymerase subunit delta [K03048]
